ecModel_batch_curated (Yeast-Species-GEMs, ec_Lachancea_thermotolerans_GEM): Phosphatidylinositol signaling system (part 1 of 2)
Organism: Lachancea thermotolerans
222 reactions and 20 genes.

1. phosphatidylinositol 4-kinase (1-16:0, 2-16:1), vacuolar membrane (r_2828), EC 2.7.1.67
   1-phosphatidyl-1D-myo-inositol (1-16:0, 2-16:1) + ATP => H+ + ADP + 1-phosphatidyl-1D-myo-inositol 4-phosphate (1-16:0, 2-16:1)  (vacuolar membrane)
   Genes: LSB6 [C5DG90_LACTC]

2. phosphatidylinositol 4-kinase (1-16:1, 2-16:1), vacuolar membrane (r_2829), EC 2.7.1.67
   ATP + 1-phosphatidyl-1D-myo-inositol (1-16:1, 2-16:1) => H+ + ADP + 1-phosphatidyl-1D-myo-inositol 4-phosphate (1-16:1, 2-16:1)  (vacuolar membrane)
   Genes: LSB6 [C5DG90_LACTC]

3. phosphatidylinositol 4-kinase (1-18:0, 2-16:1), vacuolar membrane (r_2830), EC 2.7.1.67
   ATP + 1-phosphatidyl-1D-myo-inositol (1-18:0, 2-16:1) => H+ + ADP + 1-phosphatidyl-1D-myo-inositol 4-phosphate (1-18:0, 2-16:1)  (vacuolar membrane)
   Genes: LSB6 [C5DG90_LACTC]

4. phosphatidylinositol 4-kinase (1-18:1, 2-16:1), vacuolar membrane (r_2831), EC 2.7.1.67
   ATP + 1-phosphatidyl-1D-myo-inositol (1-18:1, 2-16:1) => H+ + ADP + 1-phosphatidyl-1D-myo-inositol 4-phosphate (1-18:1, 2-16:1)  (vacuolar membrane)
   Genes: LSB6 [C5DG90_LACTC]

5. phosphatidylinositol 4-kinase (1-16:0, 2-18:1), vacuolar membrane (r_2832), EC 2.7.1.67
   ATP + 1-phosphatidyl-1D-myo-inositol (1-16:0, 2-18:1) => H+ + ADP + 1-phosphatidyl-1D-myo-inositol 4-phosphate (1-16:0, 2-18:1)  (vacuolar membrane)
   Genes: LSB6 [C5DG90_LACTC]

6. phosphatidylinositol 4-kinase (1-16:1, 2-18:1), vacuolar membrane (r_2833), EC 2.7.1.67
   ATP + 1-phosphatidyl-1D-myo-inositol (1-16:1, 2-18:1) => H+ + ADP + 1-phosphatidyl-1D-myo-inositol 4-phosphate (1-16:1, 2-18:1)  (vacuolar membrane)
   Genes: LSB6 [C5DG90_LACTC]

7. phosphatidylinositol 4-kinase (1-18:0, 2-18:1), vacuolar membrane (r_2834), EC 2.7.1.67
   ATP + 1-phosphatidyl-1D-myo-inositol (1-18:0, 2-18:1) => H+ + ADP + 1-phosphatidyl-1D-myo-inositol 4-phosphate (1-18:0, 2-18:1)  (vacuolar membrane)
   Genes: LSB6 [C5DG90_LACTC]

8. phosphatidylinositol 4-kinase (1-18:1, 2-18:1), vacuolar membrane (r_2835), EC 2.7.1.67
   ATP + 1-phosphatidyl-1D-myo-inositol (1-18:1, 2-18:1) => H+ + ADP + 1-phosphatidyl-1D-myo-inositol 4-phosphate (1-18:1, 2-18:1)  (vacuolar membrane)
   Genes: LSB6 [C5DG90_LACTC]

9. phosphatidylinositol 4-kinase (1-16:0, 2-16:1), nucleus (r_2844), EC 2.7.1.67
   ATP + 1-phosphatidyl-1D-myo-inositol (1-16:0, 2-16:1) => ADP + H+ + 1-phosphatidyl-1D-myo-inositol 4-phosphate (1-16:0, 2-16:1)  (nucleus)
   Genes: PIK1 [C5DK79_LACTC]

10. PI 4-P 5-kinase (1-16:0, 2-16:1), nucleus (r_2860), EC 2.7.1.68
   ATP + 1-phosphatidyl-1D-myo-inositol 4-phosphate (1-16:0, 2-16:1) => ADP + H+ + 1-phosphatidyl-1D-myo-inositol 4,5-bisphosphate (1-16:0, 2-16:1)  (nucleus)
   Genes: MSS4 [C5DKW2_LACTC]

11. PI 4,5-P2 phospholipase C (1-16:0, 2-16:1), nucleus (No1) (r_3090No1)
   H2O [nucleus] + 1-phosphatidyl-1D-myo-inositol 4,5-bisphosphate (1-16:0, 2-16:1) [nucleus] + 3.2023e-07 prot_C5DES3 [cytoplasm] => 1D-myo-inositol 1,4,5-trisphosphate [nucleus] + H+ [nucleus] + diglyceride (1-16:0, 2-16:1) [nucleus]
   Genes: PLC1 [C5DES3_LACTC]

12. inositol-1,4,5-triphosphate 6-kinase, nucleus (No1) (r_0574No1)
   1D-myo-inositol 1,4,5-trisphosphate [nucleus] + ATP [nucleus] + H+ [nucleus] + 7.8468e-07 prot_C5DL11 [cytoplasm] => 1D-myo-inositol 1,4,5,6-tetrakisphosphate [nucleus] + ADP [nucleus]
   Genes: ARG82 [C5DL11_LACTC]

13. inositol-1,4,5,6- tetrakisphosphate 3-kinase, nucleus (No1) (r_0573No1)
   1D-myo-inositol 1,4,5,6-tetrakisphosphate [nucleus] + ATP [nucleus] + H+ [nucleus] + 7.8468e-07 prot_C5DL11 [cytoplasm] => ADP [nucleus] + myo-inositol 1,3,4,5,6-pentakisphosphate [nucleus]
   Genes: ARG82 [C5DL11_LACTC]

14. inositol-1,3,4,5,6-pentakisphosphate 2-kinase (No1) (r_0571No1)
   ATP [nucleus] + H+ [nucleus] + myo-inositol 1,3,4,5,6-pentakisphosphate [nucleus] + 0.00037844 prot_C5E3L8 [cytoplasm] => ADP [nucleus] + myo-inositol hexakisphosphate [nucleus]
   Genes: IPK1 [C5E3L8_LACTC]

15. inositol-1,4,5-trisphosphate 3-kinase, nucleus (No1) (r_0575No1)
   1D-myo-inositol 1,4,5-trisphosphate [nucleus] + ATP [nucleus] + H+ [nucleus] + 7.8468e-07 prot_C5DL11 [cytoplasm] => 1D-myo-inositol 1,3,4,5-tetrakisphosphate [nucleus] + ADP [nucleus]
   Genes: ARG82 [C5DL11_LACTC]

16. inositol-1,3,4,5-triphosphate 6-kinase, nucleus (No1) (r_0572No1)
   1D-myo-inositol 1,3,4,5-tetrakisphosphate [nucleus] + ATP [nucleus] + H+ [nucleus] + 7.8468e-07 prot_C5DL11 [cytoplasm] => ADP [nucleus] + myo-inositol 1,3,4,5,6-pentakisphosphate [nucleus]
   Genes: ARG82 [C5DL11_LACTC]

17. phosphatidylinositol 4-kinase (1-16:1, 2-16:1), nucleus (r_2845), EC 2.7.1.67
   ATP + 1-phosphatidyl-1D-myo-inositol (1-16:1, 2-16:1) => ADP + H+ + 1-phosphatidyl-1D-myo-inositol 4-phosphate (1-16:1, 2-16:1)  (nucleus)
   Genes: PIK1 [C5DK79_LACTC]

18. PI 4-P 5-kinase (1-16:1, 2-16:1), nucleus (r_2861), EC 2.7.1.68
   ATP + 1-phosphatidyl-1D-myo-inositol 4-phosphate (1-16:1, 2-16:1) => ADP + H+ + 1-phosphatidyl-1D-myo-inositol 4,5-bisphosphate (1-16:1, 2-16:1)  (nucleus)
   Genes: MSS4 [C5DKW2_LACTC]

19. PI 4,5-P2 phospholipase C (1-16:1, 2-16:1), nucleus (No1) (r_3091No1)
   H2O [nucleus] + 1-phosphatidyl-1D-myo-inositol 4,5-bisphosphate (1-16:1, 2-16:1) [nucleus] + 3.2023e-07 prot_C5DES3 [cytoplasm] => 1D-myo-inositol 1,4,5-trisphosphate [nucleus] + H+ [nucleus] + diglyceride (1-16:1, 2-16:1) [nucleus]
   Genes: PLC1 [C5DES3_LACTC]

20. phosphatidylinositol 4-kinase (1-18:0, 2-16:1), nucleus (r_2846), EC 2.7.1.67
   ATP + 1-phosphatidyl-1D-myo-inositol (1-18:0, 2-16:1) => ADP + H+ + 1-phosphatidyl-1D-myo-inositol 4-phosphate (1-18:0, 2-16:1)  (nucleus)
   Genes: PIK1 [C5DK79_LACTC]

21. PI 4-P 5-kinase (1-18:0, 2-16:1), nucleus (r_2862), EC 2.7.1.68
   ATP + 1-phosphatidyl-1D-myo-inositol 4-phosphate (1-18:0, 2-16:1) => ADP + H+ + 1-phosphatidyl-1D-myo-inositol 4,5-bisphosphate (1-18:0, 2-16:1)  (nucleus)
   Genes: MSS4 [C5DKW2_LACTC]

22. PI 4,5-P2 phospholipase C (1-18:0, 2-16:1), nucleus (No1) (r_3092No1)
   H2O [nucleus] + 1-phosphatidyl-1D-myo-inositol 4,5-bisphosphate (1-18:0, 2-16:1) [nucleus] + 3.2023e-07 prot_C5DES3 [cytoplasm] => 1D-myo-inositol 1,4,5-trisphosphate [nucleus] + H+ [nucleus] + diglyceride (1-18:0, 2-16:1) [nucleus]
   Genes: PLC1 [C5DES3_LACTC]

23. phosphatidylinositol 4-kinase (1-18:1, 2-16:1), nucleus (r_2847), EC 2.7.1.67
   ATP + 1-phosphatidyl-1D-myo-inositol (1-18:1, 2-16:1) => ADP + H+ + 1-phosphatidyl-1D-myo-inositol 4-phosphate (1-18:1, 2-16:1)  (nucleus)
   Genes: PIK1 [C5DK79_LACTC]

24. PI 4-P 5-kinase (1-18:1, 2-16:1), nucleus (r_2863), EC 2.7.1.68
   ATP + 1-phosphatidyl-1D-myo-inositol 4-phosphate (1-18:1, 2-16:1) => ADP + H+ + 1-phosphatidyl-1D-myo-inositol 4,5-bisphosphate (1-18:1, 2-16:1)  (nucleus)
   Genes: MSS4 [C5DKW2_LACTC]

25. PI 4,5-P2 phospholipase C (1-18:1, 2-16:1), nucleus (No1) (r_3093No1)
   H2O [nucleus] + 1-phosphatidyl-1D-myo-inositol 4,5-bisphosphate (1-18:1, 2-16:1) [nucleus] + 3.2023e-07 prot_C5DES3 [cytoplasm] => 1D-myo-inositol 1,4,5-trisphosphate [nucleus] + H+ [nucleus] + diglyceride (1-18:1, 2-16:1) [nucleus]
   Genes: PLC1 [C5DES3_LACTC]

26. phosphatidylinositol 4-kinase (1-16:0, 2-18:1), nucleus (r_2848), EC 2.7.1.67
   ATP + 1-phosphatidyl-1D-myo-inositol (1-16:0, 2-18:1) => ADP + H+ + 1-phosphatidyl-1D-myo-inositol 4-phosphate (1-16:0, 2-18:1)  (nucleus)
   Genes: PIK1 [C5DK79_LACTC]

27. PI 4-P 5-kinase (1-16:0, 2-18:1), nucleus (r_2864), EC 2.7.1.68
   ATP + 1-phosphatidyl-1D-myo-inositol 4-phosphate (1-16:0, 2-18:1) => ADP + H+ + 1-phosphatidyl-1D-myo-inositol 4,5-bisphosphate (1-16:0, 2-18:1)  (nucleus)
   Genes: MSS4 [C5DKW2_LACTC]

28. PI 4,5-P2 phospholipase C (1-16:0, 2-18:1), nucleus (No1) (r_3094No1)
   H2O [nucleus] + 1-phosphatidyl-1D-myo-inositol 4,5-bisphosphate (1-16:0, 2-18:1) [nucleus] + 3.2023e-07 prot_C5DES3 [cytoplasm] => 1D-myo-inositol 1,4,5-trisphosphate [nucleus] + H+ [nucleus] + diglyceride (1-16:0, 2-18:1) [nucleus]
   Genes: PLC1 [C5DES3_LACTC]

29. phosphatidylinositol 4-kinase (1-16:1, 2-18:1), nucleus (r_2849), EC 2.7.1.67
   ATP + 1-phosphatidyl-1D-myo-inositol (1-16:1, 2-18:1) => ADP + H+ + 1-phosphatidyl-1D-myo-inositol 4-phosphate (1-16:1, 2-18:1)  (nucleus)
   Genes: PIK1 [C5DK79_LACTC]

30. PI 4-P 5-kinase (1-16:1, 2-18:1), nucleus (r_2865), EC 2.7.1.68
   ATP + 1-phosphatidyl-1D-myo-inositol 4-phosphate (1-16:1, 2-18:1) => ADP + H+ + 1-phosphatidyl-1D-myo-inositol 4,5-bisphosphate (1-16:1, 2-18:1)  (nucleus)
   Genes: MSS4 [C5DKW2_LACTC]

31. PI 4,5-P2 phospholipase C (1-16:1, 2-18:1), nucleus (No1) (r_3095No1)
   H2O [nucleus] + 1-phosphatidyl-1D-myo-inositol 4,5-bisphosphate (1-16:1, 2-18:1) [nucleus] + 3.2023e-07 prot_C5DES3 [cytoplasm] => 1D-myo-inositol 1,4,5-trisphosphate [nucleus] + H+ [nucleus] + diglyceride (1-16:1, 2-18:1) [nucleus]
   Genes: PLC1 [C5DES3_LACTC]

32. phosphatidylinositol 4-kinase (1-18:0, 2-18:1), nucleus (r_2850), EC 2.7.1.67
   ATP + 1-phosphatidyl-1D-myo-inositol (1-18:0, 2-18:1) => ADP + H+ + 1-phosphatidyl-1D-myo-inositol 4-phosphate (1-18:0, 2-18:1)  (nucleus)
   Genes: PIK1 [C5DK79_LACTC]

33. PI 4-P 5-kinase (1-18:0, 2-18:1), nucleus (r_2866), EC 2.7.1.68
   ATP + 1-phosphatidyl-1D-myo-inositol 4-phosphate (1-18:0, 2-18:1) => ADP + H+ + 1-phosphatidyl-1D-myo-inositol 4,5-bisphosphate (1-18:0, 2-18:1)  (nucleus)
   Genes: MSS4 [C5DKW2_LACTC]

34. PI 4,5-P2 phospholipase C (1-18:0, 2-18:1), nucleus (No1) (r_3096No1)
   H2O [nucleus] + 1-phosphatidyl-1D-myo-inositol 4,5-bisphosphate (1-18:0, 2-18:1) [nucleus] + 3.2023e-07 prot_C5DES3 [cytoplasm] => 1D-myo-inositol 1,4,5-trisphosphate [nucleus] + H+ [nucleus] + diglyceride (1-18:0, 2-18:1) [nucleus]
   Genes: PLC1 [C5DES3_LACTC]

35. phosphatidylinositol 4-kinase (1-18:1, 2-18:1), nucleus (r_2851), EC 2.7.1.67
   ATP + 1-phosphatidyl-1D-myo-inositol (1-18:1, 2-18:1) => ADP + H+ + 1-phosphatidyl-1D-myo-inositol 4-phosphate (1-18:1, 2-18:1)  (nucleus)
   Genes: PIK1 [C5DK79_LACTC]

36. PI 4-P 5-kinase (1-18:1, 2-18:1), nucleus (r_2867), EC 2.7.1.68
   ATP + 1-phosphatidyl-1D-myo-inositol 4-phosphate (1-18:1, 2-18:1) => ADP + H+ + 1-phosphatidyl-1D-myo-inositol 4,5-bisphosphate (1-18:1, 2-18:1)  (nucleus)
   Genes: MSS4 [C5DKW2_LACTC]

37. PI 4,5-P2 phospholipase C (1-18:1, 2-18:1), nucleus (No1) (r_3097No1)
   H2O [nucleus] + 1-phosphatidyl-1D-myo-inositol 4,5-bisphosphate (1-18:1, 2-18:1) [nucleus] + 3.2023e-07 prot_C5DES3 [cytoplasm] => 1D-myo-inositol 1,4,5-trisphosphate [nucleus] + H+ [nucleus] + diglyceride (1-18:1, 2-18:1) [nucleus]
   Genes: PLC1 [C5DES3_LACTC]

38. PI 3-P phosphatase (1-16:0, 2-16:1), ER membrane (r_3128), EC 3.1.3.-
   H2O + 1-phosphatidyl-1D-myo-inositol 3-phosphate (1-16:0, 2-16:1) => phosphate + 1-phosphatidyl-1D-myo-inositol (1-16:0, 2-16:1)  (endoplasmic reticulum membrane)
   Genes: SAC1 [C5DC84_LACTC]

39. PI 3-P phosphatase (1-16:1, 2-16:1), ER membrane (r_3129), EC 3.1.3.-
   H2O + 1-phosphatidyl-1D-myo-inositol 3-phosphate (1-16:1, 2-16:1) => phosphate + 1-phosphatidyl-1D-myo-inositol (1-16:1, 2-16:1)  (endoplasmic reticulum membrane)
   Genes: SAC1 [C5DC84_LACTC]

40. PI 3-P phosphatase (1-18:0, 2-16:1), ER membrane (r_3130), EC 3.1.3.-
   H2O + 1-phosphatidyl-1D-myo-inositol 3-phosphate (1-18:0, 2-16:1) => phosphate + 1-phosphatidyl-1D-myo-inositol (1-18:0, 2-16:1)  (endoplasmic reticulum membrane)
   Genes: SAC1 [C5DC84_LACTC]

41. PI 3-P phosphatase (1-18:1, 2-16:1), ER membrane (r_3131), EC 3.1.3.-
   H2O + 1-phosphatidyl-1D-myo-inositol 3-phosphate (1-18:1, 2-16:1) => phosphate + 1-phosphatidyl-1D-myo-inositol (1-18:1, 2-16:1)  (endoplasmic reticulum membrane)
   Genes: SAC1 [C5DC84_LACTC]

42. PI 3-P phosphatase (1-16:0, 2-18:1), ER membrane (r_3132), EC 3.1.3.-
   H2O + 1-phosphatidyl-1D-myo-inositol 3-phosphate (1-16:0, 2-18:1) => phosphate + 1-phosphatidyl-1D-myo-inositol (1-16:0, 2-18:1)  (endoplasmic reticulum membrane)
   Genes: SAC1 [C5DC84_LACTC]

43. PI 3-P phosphatase (1-16:1, 2-18:1), ER membrane (r_3133), EC 3.1.3.-
   H2O + 1-phosphatidyl-1D-myo-inositol 3-phosphate (1-16:1, 2-18:1) => phosphate + 1-phosphatidyl-1D-myo-inositol (1-16:1, 2-18:1)  (endoplasmic reticulum membrane)
   Genes: SAC1 [C5DC84_LACTC]

44. PI 3-P phosphatase (1-18:0, 2-18:1), ER membrane (r_3134), EC 3.1.3.-
   H2O + 1-phosphatidyl-1D-myo-inositol 3-phosphate (1-18:0, 2-18:1) => phosphate + 1-phosphatidyl-1D-myo-inositol (1-18:0, 2-18:1)  (endoplasmic reticulum membrane)
   Genes: SAC1 [C5DC84_LACTC]

45. PI 3-P phosphatase (1-18:1, 2-18:1), ER membrane (r_3135), EC 3.1.3.-
   H2O + 1-phosphatidyl-1D-myo-inositol 3-phosphate (1-18:1, 2-18:1) => phosphate + 1-phosphatidyl-1D-myo-inositol (1-18:1, 2-18:1)  (endoplasmic reticulum membrane)
   Genes: SAC1 [C5DC84_LACTC]

46. PI 3-P phosphatase (1-16:0, 2-16:1), Golgi membrane (r_3136), EC 3.1.3.-
   H2O + 1-phosphatidyl-1D-myo-inositol 3-phosphate (1-16:0, 2-16:1) => phosphate + 1-phosphatidyl-1D-myo-inositol (1-16:0, 2-16:1)  (Golgi membrane)
   Genes: SAC1 [C5DC84_LACTC]

47. phosphatidylinositol 4-kinase (1-16:0, 2-16:1), Golgi membrane (r_2836), EC 2.7.1.67
   1-phosphatidyl-1D-myo-inositol (1-16:0, 2-16:1) + ATP => H+ + ADP + 1-phosphatidyl-1D-myo-inositol 4-phosphate (1-16:0, 2-16:1)  (Golgi membrane)
   Genes: FRQ1 [C5DJE6_LACTC] and PIK1 [C5DK79_LACTC]

48. PI 4-P phosphatase (1-16:0, 2-16:1), Golgi membrane (r_3168), EC 3.1.3.-
   H2O + 1-phosphatidyl-1D-myo-inositol 4-phosphate (1-16:0, 2-16:1) => phosphate + 1-phosphatidyl-1D-myo-inositol (1-16:0, 2-16:1)  (Golgi membrane)
   Genes: SAC1 [C5DC84_LACTC]

49. PI 3-P phosphatase (1-16:1, 2-16:1), Golgi membrane (r_3137), EC 3.1.3.-
   H2O + 1-phosphatidyl-1D-myo-inositol 3-phosphate (1-16:1, 2-16:1) => phosphate + 1-phosphatidyl-1D-myo-inositol (1-16:1, 2-16:1)  (Golgi membrane)
   Genes: SAC1 [C5DC84_LACTC]

50. phosphatidylinositol 4-kinase (1-16:1, 2-16:1), Golgi membrane (r_2837), EC 2.7.1.67
   ATP + 1-phosphatidyl-1D-myo-inositol (1-16:1, 2-16:1) => H+ + ADP + 1-phosphatidyl-1D-myo-inositol 4-phosphate (1-16:1, 2-16:1)  (Golgi membrane)
   Genes: FRQ1 [C5DJE6_LACTC] and PIK1 [C5DK79_LACTC]

51. PI 4-P phosphatase (1-16:1, 2-16:1), Golgi membrane (r_3169), EC 3.1.3.-
   H2O + 1-phosphatidyl-1D-myo-inositol 4-phosphate (1-16:1, 2-16:1) => phosphate + 1-phosphatidyl-1D-myo-inositol (1-16:1, 2-16:1)  (Golgi membrane)
   Genes: SAC1 [C5DC84_LACTC]

52. PI 3-P phosphatase (1-18:0, 2-16:1), Golgi membrane (r_3138), EC 3.1.3.-
   H2O + 1-phosphatidyl-1D-myo-inositol 3-phosphate (1-18:0, 2-16:1) => phosphate + 1-phosphatidyl-1D-myo-inositol (1-18:0, 2-16:1)  (Golgi membrane)
   Genes: SAC1 [C5DC84_LACTC]

53. phosphatidylinositol 4-kinase (1-18:0, 2-16:1), Golgi membrane (r_2838), EC 2.7.1.67
   ATP + 1-phosphatidyl-1D-myo-inositol (1-18:0, 2-16:1) => H+ + ADP + 1-phosphatidyl-1D-myo-inositol 4-phosphate (1-18:0, 2-16:1)  (Golgi membrane)
   Genes: FRQ1 [C5DJE6_LACTC] and PIK1 [C5DK79_LACTC]

54. PI 4-P phosphatase (1-18:0, 2-16:1), Golgi membrane (r_3170), EC 3.1.3.-
   H2O + 1-phosphatidyl-1D-myo-inositol 4-phosphate (1-18:0, 2-16:1) => phosphate + 1-phosphatidyl-1D-myo-inositol (1-18:0, 2-16:1)  (Golgi membrane)
   Genes: SAC1 [C5DC84_LACTC]

55. PI 3-P phosphatase (1-18:1, 2-16:1), Golgi membrane (r_3139), EC 3.1.3.-
   H2O + 1-phosphatidyl-1D-myo-inositol 3-phosphate (1-18:1, 2-16:1) => phosphate + 1-phosphatidyl-1D-myo-inositol (1-18:1, 2-16:1)  (Golgi membrane)
   Genes: SAC1 [C5DC84_LACTC]

56. phosphatidylinositol 4-kinase (1-18:1, 2-16:1), Golgi membrane (r_2839), EC 2.7.1.67
   ATP + 1-phosphatidyl-1D-myo-inositol (1-18:1, 2-16:1) => H+ + ADP + 1-phosphatidyl-1D-myo-inositol 4-phosphate (1-18:1, 2-16:1)  (Golgi membrane)
   Genes: FRQ1 [C5DJE6_LACTC] and PIK1 [C5DK79_LACTC]

57. PI 4-P phosphatase (1-18:1, 2-16:1), Golgi membrane (r_3171), EC 3.1.3.-
   H2O + 1-phosphatidyl-1D-myo-inositol 4-phosphate (1-18:1, 2-16:1) => phosphate + 1-phosphatidyl-1D-myo-inositol (1-18:1, 2-16:1)  (Golgi membrane)
   Genes: SAC1 [C5DC84_LACTC]

58. PI 3-P phosphatase (1-16:0, 2-18:1), Golgi membrane (r_3140), EC 3.1.3.-
   H2O + 1-phosphatidyl-1D-myo-inositol 3-phosphate (1-16:0, 2-18:1) => phosphate + 1-phosphatidyl-1D-myo-inositol (1-16:0, 2-18:1)  (Golgi membrane)
   Genes: SAC1 [C5DC84_LACTC]

59. phosphatidylinositol 4-kinase (1-16:0, 2-18:1), Golgi membrane (r_2840), EC 2.7.1.67
   ATP + 1-phosphatidyl-1D-myo-inositol (1-16:0, 2-18:1) => H+ + ADP + 1-phosphatidyl-1D-myo-inositol 4-phosphate (1-16:0, 2-18:1)  (Golgi membrane)
   Genes: FRQ1 [C5DJE6_LACTC] and PIK1 [C5DK79_LACTC]

60. PI 4-P phosphatase (1-16:0, 2-18:1), Golgi membrane (r_3172), EC 3.1.3.-
   H2O + 1-phosphatidyl-1D-myo-inositol 4-phosphate (1-16:0, 2-18:1) => phosphate + 1-phosphatidyl-1D-myo-inositol (1-16:0, 2-18:1)  (Golgi membrane)
   Genes: SAC1 [C5DC84_LACTC]

61. PI 3-P phosphatase (1-16:1, 2-18:1), Golgi membrane (r_3141), EC 3.1.3.-
   H2O + 1-phosphatidyl-1D-myo-inositol 3-phosphate (1-16:1, 2-18:1) => phosphate + 1-phosphatidyl-1D-myo-inositol (1-16:1, 2-18:1)  (Golgi membrane)
   Genes: SAC1 [C5DC84_LACTC]

62. phosphatidylinositol 4-kinase (1-16:1, 2-18:1), Golgi membrane (r_2841), EC 2.7.1.67
   ATP + 1-phosphatidyl-1D-myo-inositol (1-16:1, 2-18:1) => H+ + ADP + 1-phosphatidyl-1D-myo-inositol 4-phosphate (1-16:1, 2-18:1)  (Golgi membrane)
   Genes: FRQ1 [C5DJE6_LACTC] and PIK1 [C5DK79_LACTC]

63. PI 4-P phosphatase (1-16:1, 2-18:1), Golgi membrane (r_3173), EC 3.1.3.-
   H2O + 1-phosphatidyl-1D-myo-inositol 4-phosphate (1-16:1, 2-18:1) => phosphate + 1-phosphatidyl-1D-myo-inositol (1-16:1, 2-18:1)  (Golgi membrane)
   Genes: SAC1 [C5DC84_LACTC]

64. PI 3-P phosphatase (1-18:0, 2-18:1), Golgi membrane (r_3142), EC 3.1.3.-
   H2O + 1-phosphatidyl-1D-myo-inositol 3-phosphate (1-18:0, 2-18:1) => phosphate + 1-phosphatidyl-1D-myo-inositol (1-18:0, 2-18:1)  (Golgi membrane)
   Genes: SAC1 [C5DC84_LACTC]

65. phosphatidylinositol 4-kinase (1-18:0, 2-18:1), Golgi membrane (r_2842), EC 2.7.1.67
   ATP + 1-phosphatidyl-1D-myo-inositol (1-18:0, 2-18:1) => H+ + ADP + 1-phosphatidyl-1D-myo-inositol 4-phosphate (1-18:0, 2-18:1)  (Golgi membrane)
   Genes: FRQ1 [C5DJE6_LACTC] and PIK1 [C5DK79_LACTC]

66. PI 4-P phosphatase (1-18:0, 2-18:1), Golgi membrane (r_3174), EC 3.1.3.-
   H2O + 1-phosphatidyl-1D-myo-inositol 4-phosphate (1-18:0, 2-18:1) => phosphate + 1-phosphatidyl-1D-myo-inositol (1-18:0, 2-18:1)  (Golgi membrane)
   Genes: SAC1 [C5DC84_LACTC]

67. PI 3-P phosphatase (1-18:1, 2-18:1), Golgi membrane (r_3143), EC 3.1.3.-
   H2O + 1-phosphatidyl-1D-myo-inositol 3-phosphate (1-18:1, 2-18:1) => phosphate + 1-phosphatidyl-1D-myo-inositol (1-18:1, 2-18:1)  (Golgi membrane)
   Genes: SAC1 [C5DC84_LACTC]

68. phosphatidylinositol 4-kinase (1-18:1, 2-18:1), Golgi membrane (r_2843), EC 2.7.1.67
   ATP + 1-phosphatidyl-1D-myo-inositol (1-18:1, 2-18:1) => H+ + ADP + 1-phosphatidyl-1D-myo-inositol 4-phosphate (1-18:1, 2-18:1)  (Golgi membrane)
   Genes: FRQ1 [C5DJE6_LACTC] and PIK1 [C5DK79_LACTC]

69. PI 4-P phosphatase (1-18:1, 2-18:1), Golgi membrane (r_3175), EC 3.1.3.-
   H2O + 1-phosphatidyl-1D-myo-inositol 4-phosphate (1-18:1, 2-18:1) => phosphate + 1-phosphatidyl-1D-myo-inositol (1-18:1, 2-18:1)  (Golgi membrane)
   Genes: SAC1 [C5DC84_LACTC]

70. PI 4-P phosphatase (1-16:0, 2-16:1), ER membrane (r_3160), EC 3.1.3.-
   H2O + 1-phosphatidyl-1D-myo-inositol 4-phosphate (1-16:0, 2-16:1) => phosphate + 1-phosphatidyl-1D-myo-inositol (1-16:0, 2-16:1)  (endoplasmic reticulum membrane)
   Genes: SAC1 [C5DC84_LACTC]

71. PI 4-P phosphatase (1-16:1, 2-16:1), ER membrane (r_3161), EC 3.1.3.-
   H2O + 1-phosphatidyl-1D-myo-inositol 4-phosphate (1-16:1, 2-16:1) => phosphate + 1-phosphatidyl-1D-myo-inositol (1-16:1, 2-16:1)  (endoplasmic reticulum membrane)
   Genes: SAC1 [C5DC84_LACTC]

72. PI 4-P phosphatase (1-18:0, 2-16:1), ER membrane (r_3162), EC 3.1.3.-
   H2O + 1-phosphatidyl-1D-myo-inositol 4-phosphate (1-18:0, 2-16:1) => phosphate + 1-phosphatidyl-1D-myo-inositol (1-18:0, 2-16:1)  (endoplasmic reticulum membrane)
   Genes: SAC1 [C5DC84_LACTC]

73. PI 4-P phosphatase (1-18:1, 2-16:1), ER membrane (r_3163), EC 3.1.3.-
   H2O + 1-phosphatidyl-1D-myo-inositol 4-phosphate (1-18:1, 2-16:1) => phosphate + 1-phosphatidyl-1D-myo-inositol (1-18:1, 2-16:1)  (endoplasmic reticulum membrane)
   Genes: SAC1 [C5DC84_LACTC]

74. PI 4-P phosphatase (1-16:0, 2-18:1), ER membrane (r_3164), EC 3.1.3.-
   H2O + 1-phosphatidyl-1D-myo-inositol 4-phosphate (1-16:0, 2-18:1) => phosphate + 1-phosphatidyl-1D-myo-inositol (1-16:0, 2-18:1)  (endoplasmic reticulum membrane)
   Genes: SAC1 [C5DC84_LACTC]

75. PI 4-P phosphatase (1-16:1, 2-18:1), ER membrane (r_3165), EC 3.1.3.-
   H2O + 1-phosphatidyl-1D-myo-inositol 4-phosphate (1-16:1, 2-18:1) => phosphate + 1-phosphatidyl-1D-myo-inositol (1-16:1, 2-18:1)  (endoplasmic reticulum membrane)
   Genes: SAC1 [C5DC84_LACTC]

76. PI 4-P phosphatase (1-18:0, 2-18:1), ER membrane (r_3166), EC 3.1.3.-
   H2O + 1-phosphatidyl-1D-myo-inositol 4-phosphate (1-18:0, 2-18:1) => phosphate + 1-phosphatidyl-1D-myo-inositol (1-18:0, 2-18:1)  (endoplasmic reticulum membrane)
   Genes: SAC1 [C5DC84_LACTC]

77. PI 4-P phosphatase (1-18:1, 2-18:1), ER membrane (r_3167), EC 3.1.3.-
   H2O + 1-phosphatidyl-1D-myo-inositol 4-phosphate (1-18:1, 2-18:1) => phosphate + 1-phosphatidyl-1D-myo-inositol (1-18:1, 2-18:1)  (endoplasmic reticulum membrane)
   Genes: SAC1 [C5DC84_LACTC]

78. PI 3,5-P2 phosphatase (1-16:0, 2-16:1), cell envelope (r_3176), EC 3.1.3.-, 3.1.3.36
   H2O + 1-phosphatidyl-1D-myo-inositol 3,5-bisphosphate (1-16:0, 2-16:1) => 1-phosphatidyl-1D-myo-inositol 3-phosphate (1-16:0, 2-16:1) + phosphate  (cell envelope)
   Genes: INP52 [C5DJ29_LACTC] or INP53 [YOR109W]

79. PI 3-P phosphatase (1-16:0, 2-16:1), cell envelope (r_3112), EC 3.1.3.-, 3.1.3.36
   H2O + 1-phosphatidyl-1D-myo-inositol 3-phosphate (1-16:0, 2-16:1) => 1-phosphatidyl-1D-myo-inositol (1-16:0, 2-16:1) + phosphate  (cell envelope)
   Genes: INP52 [C5DJ29_LACTC] or INP53 [YOR109W]

80. phosphatidylinositol 4-kinase (1-16:0, 2-16:1), cell envelope (r_2820), EC 2.7.1.67
   ATP + 1-phosphatidyl-1D-myo-inositol (1-16:0, 2-16:1) => H+ + ADP + 1-phosphatidyl-1D-myo-inositol 4-phosphate (1-16:0, 2-16:1)  (cell envelope)
   Genes: LSB6 [C5DG90_LACTC] or STT4 [C5DGA2_LACTC]

81. PI 4-P 5-kinase (1-16:0, 2-16:1), cell envelope (r_2868), EC 2.7.1.68
   ATP + 1-phosphatidyl-1D-myo-inositol 4-phosphate (1-16:0, 2-16:1) => H+ + ADP + 1-phosphatidyl-1D-myo-inositol 4,5-bisphosphate (1-16:0, 2-16:1)  (cell envelope)
   Genes: MSS4 [C5DKW2_LACTC]

82. PI 4,5-P2 phosphatase (1-16:0, 2-16:1), cell envelope (r_3192), EC 3.1.3.-, 3.1.3.36
   1-phosphatidyl-1D-myo-inositol 4,5-bisphosphate (1-16:0, 2-16:1) + H2O => 1-phosphatidyl-1D-myo-inositol 4-phosphate (1-16:0, 2-16:1) + phosphate  (cell envelope)
   Genes: INP51 [YIL002C] or INP52 [C5DJ29_LACTC] or INP53 [YOR109W]

83. PI 4-P phosphatase (1-16:0, 2-16:1), cell envelope (r_3144), EC 3.1.3.-, 3.1.3.36
   1-phosphatidyl-1D-myo-inositol 4-phosphate (1-16:0, 2-16:1) + H2O => 1-phosphatidyl-1D-myo-inositol (1-16:0, 2-16:1) + phosphate  (cell envelope)
   Genes: INP52 [C5DJ29_LACTC] or INP53 [YOR109W]

84. PI 3,5-P2 phosphatase (1-16:1, 2-16:1), cell envelope (r_3177), EC 3.1.3.-, 3.1.3.36
   H2O + 1-phosphatidyl-1D-myo-inositol 3,5-bisphosphate (1-16:1, 2-16:1) => phosphate + 1-phosphatidyl-1D-myo-inositol 3-phosphate (1-16:1, 2-16:1)  (cell envelope)
   Genes: INP52 [C5DJ29_LACTC] or INP53 [YOR109W]

85. PI 3-P phosphatase (1-16:1, 2-16:1), cell envelope (r_3113), EC 3.1.3.-, 3.1.3.36
   H2O + 1-phosphatidyl-1D-myo-inositol 3-phosphate (1-16:1, 2-16:1) => 1-phosphatidyl-1D-myo-inositol (1-16:1, 2-16:1) + phosphate  (cell envelope)
   Genes: INP52 [C5DJ29_LACTC] or INP53 [YOR109W]

86. phosphatidylinositol 4-kinase (1-16:1, 2-16:1), cell envelope (r_2821), EC 2.7.1.67
   ATP + 1-phosphatidyl-1D-myo-inositol (1-16:1, 2-16:1) => H+ + ADP + 1-phosphatidyl-1D-myo-inositol 4-phosphate (1-16:1, 2-16:1)  (cell envelope)
   Genes: LSB6 [C5DG90_LACTC] or STT4 [C5DGA2_LACTC]

87. PI 4-P 5-kinase (1-16:1, 2-16:1), cell envelope (r_2869), EC 2.7.1.68
   ATP + 1-phosphatidyl-1D-myo-inositol 4-phosphate (1-16:1, 2-16:1) => H+ + ADP + 1-phosphatidyl-1D-myo-inositol 4,5-bisphosphate (1-16:1, 2-16:1)  (cell envelope)
   Genes: MSS4 [C5DKW2_LACTC]

88. PI 4,5-P2 phosphatase (1-16:1, 2-16:1), cell envelope (r_3193), EC 3.1.3.-, 3.1.3.36
   1-phosphatidyl-1D-myo-inositol 4,5-bisphosphate (1-16:1, 2-16:1) + H2O => 1-phosphatidyl-1D-myo-inositol 4-phosphate (1-16:1, 2-16:1) + phosphate  (cell envelope)
   Genes: INP51 [YIL002C] or INP52 [C5DJ29_LACTC] or INP53 [YOR109W]

89. PI 4-P phosphatase (1-16:1, 2-16:1), cell envelope (r_3145), EC 3.1.3.-, 3.1.3.36
   1-phosphatidyl-1D-myo-inositol 4-phosphate (1-16:1, 2-16:1) + H2O => 1-phosphatidyl-1D-myo-inositol (1-16:1, 2-16:1) + phosphate  (cell envelope)
   Genes: INP52 [C5DJ29_LACTC] or INP53 [YOR109W]

90. PI 3,5-P2 phosphatase (1-18:0, 2-16:1), cell envelope (r_3178), EC 3.1.3.-, 3.1.3.36
   H2O + 1-phosphatidyl-1D-myo-inositol 3,5-bisphosphate (1-18:0, 2-16:1) => phosphate + 1-phosphatidyl-1D-myo-inositol 3-phosphate (1-18:0, 2-16:1)  (cell envelope)
   Genes: INP52 [C5DJ29_LACTC] or INP53 [YOR109W]

91. PI 3-P phosphatase (1-18:0, 2-16:1), cell envelope (r_3114), EC 3.1.3.-, 3.1.3.36
   H2O + 1-phosphatidyl-1D-myo-inositol 3-phosphate (1-18:0, 2-16:1) => 1-phosphatidyl-1D-myo-inositol (1-18:0, 2-16:1) + phosphate  (cell envelope)
   Genes: INP52 [C5DJ29_LACTC] or INP53 [YOR109W]

92. phosphatidylinositol 4-kinase (1-18:0, 2-16:1), cell envelope (r_2822), EC 2.7.1.67
   ATP + 1-phosphatidyl-1D-myo-inositol (1-18:0, 2-16:1) => H+ + ADP + 1-phosphatidyl-1D-myo-inositol 4-phosphate (1-18:0, 2-16:1)  (cell envelope)
   Genes: LSB6 [C5DG90_LACTC] or STT4 [C5DGA2_LACTC]

93. PI 4-P 5-kinase (1-18:0, 2-16:1), cell envelope (r_2870), EC 2.7.1.68
   ATP + 1-phosphatidyl-1D-myo-inositol 4-phosphate (1-18:0, 2-16:1) => H+ + ADP + 1-phosphatidyl-1D-myo-inositol 4,5-bisphosphate (1-18:0, 2-16:1)  (cell envelope)
   Genes: MSS4 [C5DKW2_LACTC]

94. PI 4,5-P2 phosphatase (1-18:0, 2-16:1), cell envelope (r_3194), EC 3.1.3.-, 3.1.3.36
   1-phosphatidyl-1D-myo-inositol 4,5-bisphosphate (1-18:0, 2-16:1) + H2O => 1-phosphatidyl-1D-myo-inositol 4-phosphate (1-18:0, 2-16:1) + phosphate  (cell envelope)
   Genes: INP51 [YIL002C] or INP52 [C5DJ29_LACTC] or INP53 [YOR109W]

95. PI 4-P phosphatase (1-18:0, 2-16:1), cell envelope (r_3146), EC 3.1.3.-, 3.1.3.36
   1-phosphatidyl-1D-myo-inositol 4-phosphate (1-18:0, 2-16:1) + H2O => 1-phosphatidyl-1D-myo-inositol (1-18:0, 2-16:1) + phosphate  (cell envelope)
   Genes: INP52 [C5DJ29_LACTC] or INP53 [YOR109W]

96. PI 3,5-P2 phosphatase (1-18:1, 2-16:1), cell envelope (r_3179), EC 3.1.3.-, 3.1.3.36
   H2O + 1-phosphatidyl-1D-myo-inositol 3,5-bisphosphate (1-18:1, 2-16:1) => phosphate + 1-phosphatidyl-1D-myo-inositol 3-phosphate (1-18:1, 2-16:1)  (cell envelope)
   Genes: INP52 [C5DJ29_LACTC] or INP53 [YOR109W]

97. PI 3-P phosphatase (1-18:1, 2-16:1), cell envelope (r_3115), EC 3.1.3.-, 3.1.3.36
   H2O + 1-phosphatidyl-1D-myo-inositol 3-phosphate (1-18:1, 2-16:1) => 1-phosphatidyl-1D-myo-inositol (1-18:1, 2-16:1) + phosphate  (cell envelope)
   Genes: INP52 [C5DJ29_LACTC] or INP53 [YOR109W]

98. phosphatidylinositol 4-kinase (1-18:1, 2-16:1), cell envelope (r_2823), EC 2.7.1.67
   ATP + 1-phosphatidyl-1D-myo-inositol (1-18:1, 2-16:1) => H+ + ADP + 1-phosphatidyl-1D-myo-inositol 4-phosphate (1-18:1, 2-16:1)  (cell envelope)
   Genes: LSB6 [C5DG90_LACTC] or STT4 [C5DGA2_LACTC]

99. PI 4-P 5-kinase (1-18:1, 2-16:1), cell envelope (r_2871), EC 2.7.1.68
   ATP + 1-phosphatidyl-1D-myo-inositol 4-phosphate (1-18:1, 2-16:1) => H+ + ADP + 1-phosphatidyl-1D-myo-inositol 4,5-bisphosphate (1-18:1, 2-16:1)  (cell envelope)
   Genes: MSS4 [C5DKW2_LACTC]

100. PI 4,5-P2 phosphatase (1-18:1, 2-16:1), cell envelope (r_3195), EC 3.1.3.-, 3.1.3.36
   1-phosphatidyl-1D-myo-inositol 4,5-bisphosphate (1-18:1, 2-16:1) + H2O => 1-phosphatidyl-1D-myo-inositol 4-phosphate (1-18:1, 2-16:1) + phosphate  (cell envelope)
   Genes: INP51 [YIL002C] or INP52 [C5DJ29_LACTC] or INP53 [YOR109W]

101. PI 4-P phosphatase (1-18:1, 2-16:1), cell envelope (r_3147), EC 3.1.3.-, 3.1.3.36
   1-phosphatidyl-1D-myo-inositol 4-phosphate (1-18:1, 2-16:1) + H2O => 1-phosphatidyl-1D-myo-inositol (1-18:1, 2-16:1) + phosphate  (cell envelope)
   Genes: INP52 [C5DJ29_LACTC] or INP53 [YOR109W]

102. PI 3,5-P2 phosphatase (1-16:0, 2-18:1), cell envelope (r_3180), EC 3.1.3.-, 3.1.3.36
   H2O + 1-phosphatidyl-1D-myo-inositol 3,5-bisphosphate (1-16:0, 2-18:1) => phosphate + 1-phosphatidyl-1D-myo-inositol 3-phosphate (1-16:0, 2-18:1)  (cell envelope)
   Genes: INP52 [C5DJ29_LACTC] or INP53 [YOR109W]

103. PI 3-P phosphatase (1-16:0, 2-18:1), cell envelope (r_3116), EC 3.1.3.-, 3.1.3.36
   H2O + 1-phosphatidyl-1D-myo-inositol 3-phosphate (1-16:0, 2-18:1) => 1-phosphatidyl-1D-myo-inositol (1-16:0, 2-18:1) + phosphate  (cell envelope)
   Genes: INP52 [C5DJ29_LACTC] or INP53 [YOR109W]

104. phosphatidylinositol 4-kinase (1-16:0, 2-18:1), cell envelope (r_2824), EC 2.7.1.67
   ATP + 1-phosphatidyl-1D-myo-inositol (1-16:0, 2-18:1) => H+ + ADP + 1-phosphatidyl-1D-myo-inositol 4-phosphate (1-16:0, 2-18:1)  (cell envelope)
   Genes: LSB6 [C5DG90_LACTC] or STT4 [C5DGA2_LACTC]

105. PI 4-P 5-kinase (1-16:0, 2-18:1), cell envelope (r_2872), EC 2.7.1.68
   ATP + 1-phosphatidyl-1D-myo-inositol 4-phosphate (1-16:0, 2-18:1) => H+ + ADP + 1-phosphatidyl-1D-myo-inositol 4,5-bisphosphate (1-16:0, 2-18:1)  (cell envelope)
   Genes: MSS4 [C5DKW2_LACTC]

106. PI 4,5-P2 phosphatase (1-16:0, 2-18:1), cell envelope (r_3196), EC 3.1.3.-, 3.1.3.36
   1-phosphatidyl-1D-myo-inositol 4,5-bisphosphate (1-16:0, 2-18:1) + H2O => 1-phosphatidyl-1D-myo-inositol 4-phosphate (1-16:0, 2-18:1) + phosphate  (cell envelope)
   Genes: INP51 [YIL002C] or INP52 [C5DJ29_LACTC] or INP53 [YOR109W]

107. PI 4-P phosphatase (1-16:0, 2-18:1), cell envelope (r_3148), EC 3.1.3.-, 3.1.3.36
   1-phosphatidyl-1D-myo-inositol 4-phosphate (1-16:0, 2-18:1) + H2O => 1-phosphatidyl-1D-myo-inositol (1-16:0, 2-18:1) + phosphate  (cell envelope)
   Genes: INP52 [C5DJ29_LACTC] or INP53 [YOR109W]

108. PI 3,5-P2 phosphatase (1-16:1, 2-18:1), cell envelope (r_3181), EC 3.1.3.-, 3.1.3.36
   H2O + 1-phosphatidyl-1D-myo-inositol 3,5-bisphosphate (1-16:1, 2-18:1) => phosphate + 1-phosphatidyl-1D-myo-inositol 3-phosphate (1-16:1, 2-18:1)  (cell envelope)
   Genes: INP52 [C5DJ29_LACTC] or INP53 [YOR109W]

109. PI 3-P phosphatase (1-16:1, 2-18:1), cell envelope (r_3117), EC 3.1.3.-, 3.1.3.36
   H2O + 1-phosphatidyl-1D-myo-inositol 3-phosphate (1-16:1, 2-18:1) => 1-phosphatidyl-1D-myo-inositol (1-16:1, 2-18:1) + phosphate  (cell envelope)
   Genes: INP52 [C5DJ29_LACTC] or INP53 [YOR109W]

110. phosphatidylinositol 4-kinase (1-16:1, 2-18:1), cell envelope (r_2825), EC 2.7.1.67
   ATP + 1-phosphatidyl-1D-myo-inositol (1-16:1, 2-18:1) => H+ + ADP + 1-phosphatidyl-1D-myo-inositol 4-phosphate (1-16:1, 2-18:1)  (cell envelope)
   Genes: LSB6 [C5DG90_LACTC] or STT4 [C5DGA2_LACTC]

111. PI 4-P 5-kinase (1-16:1, 2-18:1), cell envelope (r_2873), EC 2.7.1.68
   ATP + 1-phosphatidyl-1D-myo-inositol 4-phosphate (1-16:1, 2-18:1) => H+ + ADP + 1-phosphatidyl-1D-myo-inositol 4,5-bisphosphate (1-16:1, 2-18:1)  (cell envelope)
   Genes: MSS4 [C5DKW2_LACTC]

112. PI 4,5-P2 phosphatase (1-16:1, 2-18:1), cell envelope (r_3197), EC 3.1.3.-, 3.1.3.36
   1-phosphatidyl-1D-myo-inositol 4,5-bisphosphate (1-16:1, 2-18:1) + H2O => 1-phosphatidyl-1D-myo-inositol 4-phosphate (1-16:1, 2-18:1) + phosphate  (cell envelope)
   Genes: INP51 [YIL002C] or INP52 [C5DJ29_LACTC] or INP53 [YOR109W]

113. PI 4-P phosphatase (1-16:1, 2-18:1), cell envelope (r_3149), EC 3.1.3.-, 3.1.3.36
   1-phosphatidyl-1D-myo-inositol 4-phosphate (1-16:1, 2-18:1) + H2O => 1-phosphatidyl-1D-myo-inositol (1-16:1, 2-18:1) + phosphate  (cell envelope)
   Genes: INP52 [C5DJ29_LACTC] or INP53 [YOR109W]

114. PI 3,5-P2 phosphatase (1-18:0, 2-18:1), cell envelope (r_3182), EC 3.1.3.-, 3.1.3.36
   H2O + 1-phosphatidyl-1D-myo-inositol 3,5-bisphosphate (1-18:0, 2-18:1) => phosphate + 1-phosphatidyl-1D-myo-inositol 3-phosphate (1-18:0, 2-18:1)  (cell envelope)
   Genes: INP52 [C5DJ29_LACTC] or INP53 [YOR109W]

115. PI 3-P phosphatase (1-18:0, 2-18:1), cell envelope (r_3118), EC 3.1.3.-, 3.1.3.36
   H2O + 1-phosphatidyl-1D-myo-inositol 3-phosphate (1-18:0, 2-18:1) => 1-phosphatidyl-1D-myo-inositol (1-18:0, 2-18:1) + phosphate  (cell envelope)
   Genes: INP52 [C5DJ29_LACTC] or INP53 [YOR109W]

116. phosphatidylinositol 4-kinase (1-18:0, 2-18:1), cell envelope (r_2826), EC 2.7.1.67
   ATP + 1-phosphatidyl-1D-myo-inositol (1-18:0, 2-18:1) => H+ + ADP + 1-phosphatidyl-1D-myo-inositol 4-phosphate (1-18:0, 2-18:1)  (cell envelope)
   Genes: LSB6 [C5DG90_LACTC] or STT4 [C5DGA2_LACTC]

117. PI 4-P 5-kinase (1-18:0, 2-18:1), cell envelope (r_2874), EC 2.7.1.68
   ATP + 1-phosphatidyl-1D-myo-inositol 4-phosphate (1-18:0, 2-18:1) => H+ + ADP + 1-phosphatidyl-1D-myo-inositol 4,5-bisphosphate (1-18:0, 2-18:1)  (cell envelope)
   Genes: MSS4 [C5DKW2_LACTC]

118. PI 4,5-P2 phosphatase (1-18:0, 2-18:1), cell envelope (r_3198), EC 3.1.3.-, 3.1.3.36
   1-phosphatidyl-1D-myo-inositol 4,5-bisphosphate (1-18:0, 2-18:1) + H2O => 1-phosphatidyl-1D-myo-inositol 4-phosphate (1-18:0, 2-18:1) + phosphate  (cell envelope)
   Genes: INP51 [YIL002C] or INP52 [C5DJ29_LACTC] or INP53 [YOR109W]

119. PI 4-P phosphatase (1-18:0, 2-18:1), cell envelope (r_3150), EC 3.1.3.-, 3.1.3.36
   1-phosphatidyl-1D-myo-inositol 4-phosphate (1-18:0, 2-18:1) + H2O => 1-phosphatidyl-1D-myo-inositol (1-18:0, 2-18:1) + phosphate  (cell envelope)
   Genes: INP52 [C5DJ29_LACTC] or INP53 [YOR109W]

120. PI 3,5-P2 phosphatase (1-18:1, 2-18:1), cell envelope (r_3183), EC 3.1.3.-, 3.1.3.36
   H2O + 1-phosphatidyl-1D-myo-inositol 3,5-bisphosphate (1-18:1, 2-18:1) => phosphate + 1-phosphatidyl-1D-myo-inositol 3-phosphate (1-18:1, 2-18:1)  (cell envelope)
   Genes: INP52 [C5DJ29_LACTC] or INP53 [YOR109W]

121. PI 3-P phosphatase (1-18:1, 2-18:1), cell envelope (r_3119), EC 3.1.3.-, 3.1.3.36
   H2O + 1-phosphatidyl-1D-myo-inositol 3-phosphate (1-18:1, 2-18:1) => 1-phosphatidyl-1D-myo-inositol (1-18:1, 2-18:1) + phosphate  (cell envelope)
   Genes: INP52 [C5DJ29_LACTC] or INP53 [YOR109W]

122. phosphatidylinositol 4-kinase (1-18:1, 2-18:1), cell envelope (r_2827), EC 2.7.1.67
   ATP + 1-phosphatidyl-1D-myo-inositol (1-18:1, 2-18:1) => H+ + ADP + 1-phosphatidyl-1D-myo-inositol 4-phosphate (1-18:1, 2-18:1)  (cell envelope)
   Genes: LSB6 [C5DG90_LACTC] or STT4 [C5DGA2_LACTC]

123. PI 4-P 5-kinase (1-18:1, 2-18:1), cell envelope (r_2875), EC 2.7.1.68
   ATP + 1-phosphatidyl-1D-myo-inositol 4-phosphate (1-18:1, 2-18:1) => H+ + ADP + 1-phosphatidyl-1D-myo-inositol 4,5-bisphosphate (1-18:1, 2-18:1)  (cell envelope)
   Genes: MSS4 [C5DKW2_LACTC]